Cell cycle organisation > DNA replication > preinitiation > origin recognition complex
Saccharum spontaneum, MapMan bin assignment (PLAZA 5.0)

Identifier: 13.2.1.1
Parent bin: Cell cycle organisation > DNA replication > preinitiation
Child terms with annotated genes: Cell cycle organisation > DNA replication > preinitiation > origin recognition complex > component ORC1 (3); Cell cycle organisation > DNA replication > preinitiation > origin recognition complex > component ORC2 (4); Cell cycle organisation > DNA replication > preinitiation > origin recognition complex > component ORC3 (3); Cell cycle organisation > DNA replication > preinitiation > origin recognition complex > component ORC4 (2); Cell cycle organisation > DNA replication > preinitiation > origin recognition complex > component ORC5 (3); Cell cycle organisation > DNA replication > preinitiation > origin recognition complex > component ORC6 (2)

Cell cycle organisation > DNA replication > preinitiation > origin recognition complex > component ORC1 (3):
- Sspon.08G0012700-4D
- Sspon.08G0012700-1A
- Sspon.08G0012700-2B

Cell cycle organisation > DNA replication > preinitiation > origin recognition complex > component ORC2 (4):
Sspon.01G0035430-3D, Sspon.01G0035430-2C, Sspon.01G0035430-1P, Sspon.01G0035430-1B

Cell cycle organisation > DNA replication > preinitiation > origin recognition complex > component ORC3 (3):
Sspon.02G0031550-3C Sspon.02G0031550-2B Sspon.02G0031550-1A

Cell cycle organisation > DNA replication > preinitiation > origin recognition complex > component ORC4 (2):
- Sspon.03G0015580-1A
- Sspon.03G0015580-2B

Cell cycle organisation > DNA replication > preinitiation > origin recognition complex > component ORC5 (3):
Sspon.01G0049740-2D Sspon.01G0049740-1P Sspon.01G0049740-1B

Cell cycle organisation > DNA replication > preinitiation > origin recognition complex > component ORC6 (2):
- Sspon.02G0049040-1C
- Sspon.02G0049040-2D
